MapMan bin: RNA processing > RNA surveillance > exosome complex > EXO9 core complex
Species: Cenchrus purpureus
Database: MapMan bin assignment (PLAZA 5.0)
Identifier: 16.4.1.1
Parent bin: RNA processing > RNA surveillance > exosome complex
Child terms with annotated genes: RNA processing > RNA surveillance > exosome complex > EXO9 core complex > component RRP40 (3); RNA processing > RNA surveillance > exosome complex > EXO9 core complex > component RRP41 (3); RNA processing > RNA surveillance > exosome complex > EXO9 core complex > component RRP42 (7); RNA processing > RNA surveillance > exosome complex > EXO9 core complex > component RRP43 (3); RNA processing > RNA surveillance > exosome complex > EXO9 core complex > component RRP45 (2); RNA processing > RNA surveillance > exosome complex > EXO9 core complex > component RRP46 (2); RNA processing > RNA surveillance > exosome complex > EXO9 core complex > component RRP4 (6); RNA processing > RNA surveillance > exosome complex > EXO9 core complex > component CSL4 (3); RNA processing > RNA surveillance > exosome complex > EXO9 core complex > component MTR3/RRP41L (4)

RNA processing > RNA surveillance > exosome complex > EXO9 core complex > component RRP40 (3):
- GWHGAORA032172
- GWHGAORA044212
- GWHGAORA044221

RNA processing > RNA surveillance > exosome complex > EXO9 core complex > component RRP41 (3):
- GWHGAORA054484
- GWHGAORA038803
- GWHGAORA003855

RNA processing > RNA surveillance > exosome complex > EXO9 core complex > component RRP42 (7):
GWHGAORA005155 GWHGAORA005168 GWHGAORA016984 GWHGAORA017026 GWHGAORA040001 GWHGAORA053268 GWHGAORA064342

RNA processing > RNA surveillance > exosome complex > EXO9 core complex > component RRP43 (3):
GWHGAORA001682, GWHGAORA044486, GWHGAORA061760

RNA processing > RNA surveillance > exosome complex > EXO9 core complex > component RRP45 (2):
GWHGAORA059385, GWHGAORA023948

RNA processing > RNA surveillance > exosome complex > EXO9 core complex > component RRP46 (2):
GWHGAORA020611, GWHGAORA050204

RNA processing > RNA surveillance > exosome complex > EXO9 core complex > component RRP4 (6):
- GWHGAORA007707
- GWHGAORA022220
- GWHGAORA022251
- GWHGAORA048081
- GWHGAORA062351
- GWHGAORA064562

RNA processing > RNA surveillance > exosome complex > EXO9 core complex > component CSL4 (3):
- GWHGAORA025742
- GWHGAORA025784
- GWHGAORA061265

RNA processing > RNA surveillance > exosome complex > EXO9 core complex > component MTR3/RRP41L (4):
GWHGAORA006210, GWHGAORA006228, GWHGAORA030672, GWHGAORA049665
